Organism: Geobacter sulfurreducens PCA. Proteins placed by automatic annotation (unreviewed entries).

Sub-pathway: isocitrate from oxaloacetate
Step 2 of 2: aconitate hydratase (EC 4.2.1.3). Genes: acnA (GSU0846, Q74EW3)
  citrate = D-threo-isocitrate [RHEA:10336]
Step 2 of 2: aconitate hydratase (EC 4.2.1.3); 2-methylisocitrate dehydratase (EC 4.2.1.99). Genes: acnB (GSU1660, Q74CL3)
  citrate = D-threo-isocitrate [RHEA:10336]
  (2S,3R)-3-hydroxybutane-1,2,3-tricarboxylate = 2-methyl-cis-aconitate + H2O [RHEA:17941]

Sub-pathway: succinate from succinyl-CoA (ligase route)
Step 1 of 1: succinate--CoA ligase (ADP-forming) (EC 6.2.1.5); succinate--CoA ligase (GDP-forming) (EC 6.2.1.4). Genes: sucD (GSU1059, Q74EA4)
  succinate + ATP + CoA = succinyl-CoA + ADP + phosphate [RHEA:17661]
  GTP + succinate + CoA = succinyl-CoA + GDP + phosphate [RHEA:22120]

Not placed at a step:
Other members. Genes: gltA (GSU1106, Q74E58)

Pathway: tricarboxylic acid cycle (carbohydrate metabolism) in Geobacter sulfurreducens PCA.
